C21-steroid hormone metabolism in Rhabdornis inornatus

Class: Lipid metabolism. Proteins placed by automatic annotation (unreviewed entries).

Member: cholesterol monooxygenase (side-chain-cleaving) (EC 1.14.15.6). Genes: Cyp11a1 (RHAINO_R02833, A0A7K9LES5)
  6 reduced [adrenodoxin] + cholesterol + 3 O2 + 6 H(+) = 4-methylpentanal + pregnenolone + 6 oxidized [adrenodoxin] + 4 H2O [RHEA:35739]
